AGORA2 Rhodococcus rhodochrous ATCC 21198: Aminosugar metabolism
Organism: Rhodococcus rhodochrous ATCC 21198
11 reactions and 15 genes.

- N,N-diacetylchitobiose + H2O <-> 2 N-acetyl-D-glucosamine in the cytosol. Hexosaminidase (EC 3.2.1.52), encoded by g.214743.CDS.2938.
- N-acetyl-D-glucosamine <-> N-acetyl-D-mannosamine in the cytosol. N-Acetylglucosamine 2-Epimerase (EC 5.1.3.8), encoded by g.214743.CDS.3512.
- N-acetyl-D-mannosamine 6-phosphate(2-) <-> N-acetyl-D-glucosamine 6-phosphate(2-) in the cytosol. N-acetylmannosamine 6-phosphate epimerase (EC 5.1.3.9), encoded by g.214743.CDS.2589 or g.214743.CDS.5677.
- CDPglucose -> CDP-4-dehydro-6-deoxy-D-glucose + H2O in the cytosol. CDPglucose 4,6-hydro-lyase (EC 4.2.1.45), encoded by g.214743.CDS.5971.
- D-Fructose 6-phosphate + L-glutamine -> D-Glucosamine 6-phosphate + L-glutamate in the cytosol. Glutamine-Fructose-6-Phosphate Transaminase (EC 2.6.1.16), encoded by g.214743.CDS.5692.
- N-Acetyl-D-glucosamine 1-phosphate + H+ + UTP -> Diphosphate + UDP-N-acetyl-alpha-D-glucosamine(2-) in the cytosol. UDP-N-Acetylglucosamine Diphosphorylase (EC 2.7.7.23), encoded by (g.214743.CDS.3714 and g.214743.CDS.3714) or g.214743.CDS.2575.
- UDP-N-acetyl-alpha-D-glucosamine(2-) <-> UDP-N-acetyl-D-mannosamine in the cytosol. UDP-N-acetylglucosamine 2-epimerase (EC 5.1.3.14), no gene assigned.
- UDP-N-acetyl-D-mannosamine + Undecaprenyl diphospho N-acetyl-glucosamine <-> N-Acetyl-beta-D-mannosaminyl-1,4-N-acetyl-D- glucosaminyldiphosphoundecaprenol + H+ + UDP in the cytosol. beta-1,4-N-acetylmannosaminyltransferase (EC 2.4.1.187), encoded by g.214743.CDS.2767.
- UDP-N-acetyl-alpha-D-glucosamine(2-) <-> UDP-N-acetyl-D-galactosamine(2-) in the cytosol. UDP-N-Acetylglucosamine 4-Epimerase (EC 5.1.3.7), encoded by g.214743.CDS.1582 or g.214743.CDS.766 or g.214743.CDS.3925 or g.214743.CDS.5734.
- Phosphoenolpyruvate + UDP-N-acetyl-alpha-D-glucosamine(2-) <-> phosphate + UDP-N-acetyl-3-O-(1-carboxyvinyl)-D-glucosamine in the cytosol. UDP-N-acetylglucosamine 1-carboxyvinyltransferase (EC 2.5.1.7), encoded by g.214743.CDS.210.
- UDP-D-galactose(2-) -> UDP-D-galacto-1,4-furanose in the cytosol. UDPgalactopyranose mutase (EC 5.4.99.9), encoded by g.214743.CDS.4305.